MapMan bin: Cytoskeleton organisation > microtubular network > Kinesin microtubule-based motor protein activities > motor protein (Kinesin-U)
Species: Ananas comosus
Database: MapMan bin assignment (PLAZA 5.0)
Identifier: 20.1.3.13
Parent bin: Cytoskeleton organisation > microtubular network > Kinesin microtubule-based motor protein activities

Genes assigned to this bin (2):
- Aco024058
- Aco019924
